Transport, extracellular in Clostridium pasteurianum BC1 (part 2 of 2)
Subsystem of AGORA2 Clostridium pasteurianum BC1, a genome-scale metabolic model of Clostridium pasteurianum BC1, version 2.01. It holds 145 reactions and 158 genes.

reaction | equation | compartment | EC | gene rule | PMID
GLYTYRabc: Glycyl-L-tyrosine transport via ABC system | ATP [cytosol] + Glycyl-L-tyrosine [extracellular space] + H2O [cytosol] → ADP [cytosol] + Glycyl-L-tyrosine [cytosol] + H+ [cytosol] + phosphate [cytosol] | several | - | (CLOPA_RS14645 or CLOPA_RS04925 or CLOPA_RS19660) or (CLOPA_RS14655 or CLOPA_RS04915) or (CLOPA_RS04920 or CLOPA_RS14650) or CLOPA_RS19680 or (CLOPA_RS14640 or CLOPA_RS04905 or CLOPA_RS06925) | -
GLYt2r: Glycine Reversible Transport via Proton Symport | Glycine [extracellular space] + H+ [extracellular space] ⇌ Glycine [cytosol] + H+ [cytosol] | several | - | CLOPA_RS02560 | -
H2Ot: H2O Transport via Diffusion | H2O [extracellular space] ⇌ H2O [cytosol] | several | - | - | -
H2td: hydrogen transport | Hydrogen [cytosol] ⇌ Hydrogen [extracellular space] | several | - | - | -
HEMEti: Heme transport via ABC system | ATP [cytosol] + H2O [cytosol] + Protoheme [extracellular space] → ADP [cytosol] + H+ [cytosol] + Protoheme [cytosol] + phosphate [cytosol] | several | 3.6.3.41 | - | -
HEXSabc: hexanesulfonate transport via ABC system | ATP [cytosol] + H2O [cytosol] + hexanesulfonate [extracellular space] → ADP [cytosol] + H+ [cytosol] + hexanesulfonate [cytosol] + phosphate [cytosol] | several | - | (CLOPA_RS19815 or CLOPA_RS19590 or CLOPA_RS19810 or CLOPA_RS19510 or CLOPA_RS17575 or CLOPA_RS05465 or CLOPA_RS19805) and (CLOPA_RS19500 or CLOPA_RS17565 or CLOPA_RS05455) and (CLOPA_RS17450 or CLOPA_RS19505 or CLOPA_RS17570 or CLOPA_RS05450) | -
HG2abc: Mercury (Hg+2) ABC transporter | ATP [cytosol] + H2O [cytosol] + Hg2+ [cytosol] → ADP [cytosol] + H+ [cytosol] + Hg2+ [extracellular space] + phosphate [cytosol] | several | - | CLOPA_RS18780 or CLOPA_RS05575 or CLOPA_RS09655 or CLOPA_RS04395 or CLOPA_RS19820 or CLOPA_RS12350 | -
HKt: H+/K+ Gastric/Non-Gastric P-ATPase And ABC ATPase | ATP [cytosol] + H2O [cytosol] + potassium [extracellular space] → ADP [cytosol] + H+ [extracellular space] + potassium [cytosol] + phosphate [cytosol] | several | 3.6.3.10, 3.6.3.12 | CLOPA_RS18805 or CLOPA_RS18810 or CLOPA_RS18800 | -
Kt1r: potassium transport via uniport reversible (facilitated diffusion) | potassium [extracellular space] ⇌ potassium [cytosol] | several | - | - | -
HYXNt: Hypoxanthine Transport | Hypoxanthine [extracellular space] ⇌ Hypoxanthine [cytosol] | several | - | CLOPA_RS10500 | -
IDONt2r: L-idonate transport via proton symport, reversible | H+ [extracellular space] + L-Idonate [extracellular space] ⇌ H+ [cytosol] + L-Idonate [cytosol] | several | 3.6.3 | CLOPA_RS23015 | -
ISETACabc: isethionate transport via ABC system | ATP [cytosol] + H2O [cytosol] + Isethionic acid [extracellular space] → ADP [cytosol] + H+ [cytosol] + Isethionic acid [cytosol] + phosphate [cytosol] | several | - | (CLOPA_RS19805 or CLOPA_RS19590 or CLOPA_RS19815 or CLOPA_RS19810 or CLOPA_RS17575 or CLOPA_RS19510 or CLOPA_RS05465) and (CLOPA_RS05455 or CLOPA_RS19500 or CLOPA_RS17565) and (CLOPA_RS17570 or CLOPA_RS05450 or CLOPA_RS17450 or CLOPA_RS19505) | -
LCYSTabc: L-cysteate transport via ABC system | L-cysteate(1-) [extracellular space] + ATP [cytosol] + H2O [cytosol] → L-cysteate(1-) [cytosol] + ADP [cytosol] + H+ [cytosol] + phosphate [cytosol] | several | - | (CLOPA_RS17570 or CLOPA_RS05450 or CLOPA_RS17450 or CLOPA_RS19505) and (CLOPA_RS05465 or CLOPA_RS19510 or CLOPA_RS17575 or CLOPA_RS19590 or CLOPA_RS19815 or CLOPA_RS19810 or CLOPA_RS19805) and (CLOPA_RS17565 or CLOPA_RS19500 or CLOPA_RS05455) | -
L_LACt2r: L-Lactate Reversible Transport via Proton Symport | H+ [extracellular space] + L-lactate [extracellular space] ⇌ H+ [cytosol] + L-lactate [cytosol] | several | - | CLOPA_RS10070 | -
MALTHXabc: maltohexaose transport via ABC system | ATP [cytosol] + H2O [cytosol] + Maltohexaose [extracellular space] → ADP [cytosol] + H+ [cytosol] + Maltohexaose [cytosol] + phosphate [cytosol] | several | - | CLOPA_RS04480 or (CLOPA_RS21875 or CLOPA_RS04485) or (CLOPA_RS17015 or CLOPA_RS03280) or (CLOPA_RS17510 or CLOPA_RS04475) | -
MALTTRabc: Maltotriose transport via ABC system | ATP [cytosol] + H2O [cytosol] + maltotriose [extracellular space] → ADP [cytosol] + H+ [cytosol] + maltotriose [cytosol] + phosphate [cytosol] | several | 3.6.3 | (CLOPA_RS17510 or CLOPA_RS04475) and (CLOPA_RS21875 or CLOPA_RS04485) and CLOPA_RS04480 and (CLOPA_RS03280 or CLOPA_RS17015) | -
MALTabc: maltose transport via ABC system | ATP [cytosol] + H2O [cytosol] + Maltose [extracellular space] → ADP [cytosol] + H+ [cytosol] + Maltose [cytosol] + phosphate [cytosol] | several | 3.6.3.19 | (CLOPA_RS03280 or CLOPA_RS17015) or ((CLOPA_RS18335 or CLOPA_RS18585 or CLOPA_RS18490) and (CLOPA_RS18575 or CLOPA_RS18835 or CLOPA_RS18500 or CLOPA_RS18345) and (CLOPA_RS18580 or CLOPA_RS18495 or CLOPA_RS18340 or CLOPA_RS18830)) or (CLOPA_RS03280 or CLOPA_RS21770 or CLOPA_RS17015) or (CLOPA_RS04480 and (CLOPA_RS17510 or CLOPA_RS04475) and (CLOPA_RS04485 or CLOPA_RS21875)) | -
MALTpts: maltose transport via PEP:Pyr PTS | Maltose [extracellular space] + Phosphoenolpyruvate [cytosol] → Maltose 6-phosphate [cytosol] + Pyruvate [cytosol] | several | - | (CLOPA_RS18435 or CLOPA_RS09850) and CLOPA_RS21055 and (CLOPA_RS09850 or CLOPA_RS18435) and unknown gene | -
MANTRabc: mannotriose transport via ABC transporter | ATP [cytosol] + H2O [cytosol] + mannotriose (beta-1,4) [extracellular space] → ADP [cytosol] + H+ [cytosol] + mannotriose (beta-1,4) [cytosol] + phosphate [cytosol] | several | - | - | -
MANabc: mannose transport via ABC transporter | ATP [cytosol] + H2O [cytosol] + D-Mannose [extracellular space] → ADP [cytosol] + H+ [cytosol] + D-Mannose [cytosol] + phosphate [cytosol] | several | - | - | -
MANpts: D-mannose transport via PEP:Pyr PTS | D-Mannose [extracellular space] + Phosphoenolpyruvate [cytosol] → D-Mannose 6-phosphate [cytosol] + Pyruvate [cytosol] | several | - | (CLOPA_RS18455 or CLOPA_RS21025) or (unknown gene and (CLOPA_RS06390 or CLOPA_RS21030 or CLOPA_RS18460) and (CLOPA_RS18470 or CLOPA_RS21040 or CLOPA_RS06380 or CLOPA_RS18380) and (CLOPA_RS21035 or CLOPA_RS06380 or CLOPA_RS21040 or CLOPA_RS06385 or CLOPA_RS18465) and CLOPA_RS21055) | -
MELIBabc: melibiose transport via ABC system (import) | ATP [cytosol] + H2O [cytosol] + Melibiose [extracellular space] → ADP [cytosol] + H+ [cytosol] + Melibiose [cytosol] + phosphate [cytosol] | several | - | - | -
METALAabc: L-methionyl-L-alanine transport via ABC system | ATP [cytosol] + H2O [cytosol] + L-methionyl-L-alanine [extracellular space] → ADP [cytosol] + H+ [cytosol] + L-methionyl-L-alanine [cytosol] + phosphate [cytosol] | several | - | (CLOPA_RS14645 or CLOPA_RS04925 or CLOPA_RS19660) or (CLOPA_RS14655 or CLOPA_RS04915) or (CLOPA_RS14650 or CLOPA_RS04920) or CLOPA_RS19680 or (CLOPA_RS06925 or CLOPA_RS14640 or CLOPA_RS04905) | -
METDabc: D-methionine transport via ABC system | ATP [cytosol] + H2O [cytosol] + D-Methionine [extracellular space] → ADP [cytosol] + H+ [cytosol] + D-Methionine [cytosol] + phosphate [cytosol] | several | - | (CLOPA_RS17330 or CLOPA_RS19875) and (CLOPA_RS19870 or CLOPA_RS17320) and unknown gene | -
METSOX1abc: L-methionine S-oxide transport via ABC system | ATP [cytosol] + H2O [cytosol] + L-Methionine Sulfoxide [extracellular space] → ADP [cytosol] + H+ [cytosol] + L-Methionine Sulfoxide [cytosol] + phosphate [cytosol] | several | - | (CLOPA_RS17330 or CLOPA_RS19875) and (CLOPA_RS17320 or CLOPA_RS19870) and unknown gene | -
METSOX2abc: L-methionine R-oxide transport via ABC system | ATP [cytosol] + H2O [cytosol] + L-methionine-R-sulfoxide [extracellular space] → ADP [cytosol] + H+ [cytosol] + L-methionine-R-sulfoxide [cytosol] + phosphate [cytosol] | several | - | unknown gene and (CLOPA_RS19870 or CLOPA_RS17320) and (CLOPA_RS19875 or CLOPA_RS17330) | -
METabc: L-methionine transport via ABC system | ATP [cytosol] + H2O [cytosol] + L-methionine [extracellular space] → ADP [cytosol] + H+ [cytosol] + L-methionine [cytosol] + phosphate [cytosol] | several | - | (CLOPA_RS17320 or CLOPA_RS19870) and (CLOPA_RS19875 or CLOPA_RS17330) and unknown gene | -
MNLpts: mannitol transport via PEP:Pyr PTS | D-Mannitol [extracellular space] + Phosphoenolpyruvate [cytosol] → D-Mannitol 1-phosphate [cytosol] + Pyruvate [cytosol] | several | - | CLOPA_RS06650 and CLOPA_RS21055 and CLOPA_RS06650 and unknown gene and CLOPA_RS06660 | -
MNt2: manganese transport in via proton symport | H+ [extracellular space] + Mn2+ [extracellular space] → H+ [cytosol] + Mn2+ [cytosol] | several | - | CLOPA_RS01875 or CLOPA_RS23095 or CLOPA_RS03105 | -
MOBDabc: molybdate transport via ABC system | ATP [cytosol] + H2O [cytosol] + Molybdate [extracellular space] → ADP [cytosol] + H+ [cytosol] + Molybdate [cytosol] + phosphate [cytosol] | several | 3.6.3.29 | CLOPA_RS16405 or CLOPA_RS05010 or CLOPA_RS16360 | -
MOPSabc: MOPS transport via ABC system | ATP [cytosol] + H2O [cytosol] + 3-(n-Morpholino)Propanesulfonic Acid [extracellular space] → ADP [cytosol] + H+ [cytosol] + 3-(n-Morpholino)Propanesulfonic Acid [cytosol] + phosphate [cytosol] | several | - | (CLOPA_RS05465 or CLOPA_RS17575 or CLOPA_RS19510 or CLOPA_RS19815 or CLOPA_RS19590 or CLOPA_RS19810 or CLOPA_RS19805) and (CLOPA_RS05455 or CLOPA_RS17565 or CLOPA_RS19500) and (CLOPA_RS05450 or CLOPA_RS17570 or CLOPA_RS19505 or CLOPA_RS17450) | -
MSO3abc: methanesulfonate transport via ABC system (periplasm) | ATP [cytosol] + H2O [cytosol] + methanesulfonate [extracellular space] → ADP [cytosol] + H+ [cytosol] + methanesulfonate [cytosol] + phosphate [cytosol] | several | - | (CLOPA_RS17450 or CLOPA_RS19505 or CLOPA_RS17570 or CLOPA_RS05450) and (CLOPA_RS05465 or CLOPA_RS19810 or CLOPA_RS19815 or CLOPA_RS19590 or CLOPA_RS17575 or CLOPA_RS19510 or CLOPA_RS19805) and (CLOPA_RS05455 or CLOPA_RS17565 or CLOPA_RS19500) | -
NAt3_1: Sodium Proton Antiporter (H:Na Is 1:1) | H+ [extracellular space] + Sodium [cytosol] ⇌ H+ [cytosol] + Sodium [extracellular space] | several | - | CLOPA_RS06080 or (CLOPA_RS06080 and unknown gene) | -
NH4tb: Transport of Ammonium ion | Ammonium [extracellular space] ⇌ Ammonium [cytosol] | several | 3.2.1.18 | - | -
NIabc: nickel transport via ABC system | ATP [cytosol] + H2O [cytosol] + nickel [extracellular space] → ADP [cytosol] + H+ [cytosol] + nickel [cytosol] + phosphate [cytosol] | several | 3.6.3.24 | CLOPA_RS08165 or CLOPA_RS03670 or CLOPA_RS09405 or CLOPA_RS07100 | -
O2t5i: O2 transport in via diffusion | O2 [extracellular space] → O2 [cytosol] | several | - | - | -
OCDCAt2: Octadecanoate transport via proton symport | H+ [extracellular space] + octadecanoate (n-C18:0) [extracellular space] → H+ [cytosol] + octadecanoate (n-C18:0) [cytosol] | several | - | - | -
PBt: Lead (Pb+2) ABC transporter | ATP [cytosol] + H2O [cytosol] + Lead [cytosol] → ADP [cytosol] + H+ [cytosol] + Lead [extracellular space] + phosphate [cytosol] | several | - | CLOPA_RS09655 or CLOPA_RS05575 or CLOPA_RS18780 or CLOPA_RS12350 or CLOPA_RS04395 or CLOPA_RS19820 | -
PHEt2r: L-phenylalanine reversible transport via proton symport | H+ [extracellular space] + L-phenylalanine [extracellular space] ⇌ H+ [cytosol] + L-phenylalanine [cytosol] | several | - | - | -
PIabc: phosphate transport via ABC system | ATP [cytosol] + H2O [cytosol] + phosphate [extracellular space] → ADP [cytosol] + H+ [cytosol] + 2 phosphate [cytosol] | several | 3.6.3.27 | CLOPA_RS11495 and CLOPA_RS11485 and CLOPA_RS11490 and CLOPA_RS11480 | -
PIt6b: Transport of Orthophosphate | H+ [extracellular space] + phosphate [extracellular space] ⇌ H+ [cytosol] + phosphate [cytosol] | several | 3.2.1.18 | CLOPA_RS17935 or CLOPA_RS21105 | -
PPIte: Diphosphate exporter | Diphosphate [cytosol] → Diphosphate [extracellular space] | several | - | CLOPA_RS17935 or CLOPA_RS21105 | -
PROabc: L-proline transport via ABC system | ATP [cytosol] + H2O [cytosol] + L-proline [extracellular space] → ADP [cytosol] + H+ [cytosol] + phosphate [cytosol] + L-proline [cytosol] | several | - | (CLOPA_RS21970 or CLOPA_RS00745) or (CLOPA_RS00740 or CLOPA_RS00750 or CLOPA_RS21965) | -
PTRCabc: Putrescine-ABC transport | ATP [cytosol] + H2O [cytosol] + Putrescine [extracellular space] → ADP [cytosol] + H+ [cytosol] + phosphate [cytosol] + Putrescine [cytosol] | several | 3.6.3.31 | CLOPA_RS11200 and unknown gene and CLOPA_RS11205 and (CLOPA_RS21860 or CLOPA_RS11195) and unknown genes and (CLOPA_RS06155 or CLOPA_RS23480 or CLOPA_RS21870 or CLOPA_RS11190) | -
RAFFabc: raffinose transport via ABC system (import) | ATP [cytosol] + H2O [cytosol] + Raffinose [extracellular space] → ADP [cytosol] + H+ [cytosol] + phosphate [cytosol] + Raffinose [cytosol] | several | - | - | -
RIBFLVt2r: riboflavin transport in via proton symport reversible | H+ [extracellular space] + Riboflavin [extracellular space] ⇌ H+ [cytosol] + Riboflavin [cytosol] | several | - | CLOPA_RS20390 | -
SALCpts: salicin transport via PEP:Pyr PTS | Phosphoenolpyruvate [cytosol] + Salicin [extracellular space] → Pyruvate [cytosol] + Salicin 6-phosphate [cytosol] | several | - | unknown gene and CLOPA_RS21055 and unknown genes | -
SBTpts: D sorbitol transport via PEPPyr PTS | Phosphoenolpyruvate [cytosol] + D-glucitol [extracellular space] → Pyruvate [cytosol] + D-Sorbitol 6-phosphate [cytosol] | several | - | CLOPA_RS06700 and CLOPA_RS06695 and unknown gene and CLOPA_RS06690 and CLOPA_RS21055 | -
SBTt6: D sorbitol transport in via proton symport | H+ [extracellular space] + D-glucitol [extracellular space] ⇌ H+ [cytosol] + D-glucitol [cytosol] | several | - | - | -
SERt2r: L-serine reversible transport via proton symport | H+ [extracellular space] + L-serine [extracellular space] ⇌ H+ [cytosol] + L-serine [cytosol] | several | - | CLOPA_RS02560 | -
SO4t2: sulfate transport in via proton symport | H+ [extracellular space] + sulfate [extracellular space] ⇌ H+ [cytosol] + sulfate [cytosol] | several | - | CLOPA_RS12385 | -
SPMDabc: spermidine transport via ABC system | ATP [cytosol] + H2O [cytosol] + Spermidine [extracellular space] → ADP [cytosol] + H+ [cytosol] + phosphate [cytosol] + Spermidine [cytosol] | several | 3.6.3.31 | CLOPA_RS11205 and (CLOPA_RS11195 or CLOPA_RS21860) and unknown gene and (CLOPA_RS06155 or CLOPA_RS21870 or CLOPA_RS23480 or CLOPA_RS11190) and unknown gene and CLOPA_RS11200 and unknown gene | -
STYSabc: stachyose transport via ABC system (import) | ATP [cytosol] + H2O [cytosol] + Stachyose [extracellular space] → ADP [cytosol] + H+ [cytosol] + phosphate [cytosol] + Stachyose [cytosol] | several | - | - | -
SUCCt: Succinate transport via diffusion | Succinate [cytosol] ⇌ Succinate [extracellular space] | several | - | - | -
SUCpts: sucrose transport via PEP:Pyr PTS | Phosphoenolpyruvate [cytosol] + Sucrose [extracellular space] → Pyruvate [cytosol] + Sucrose 6-phosphate [cytosol] | several | 2.7.1.69 | CLOPA_RS21055 and CLOPA_RS04880 and CLOPA_RS04880 and unknown gene | -
SULFACabc: sulfoacetate transport via ABC system | ATP [cytosol] + H2O [cytosol] + sulfoacetate [extracellular space] → ADP [cytosol] + H+ [cytosol] + phosphate [cytosol] + sulfoacetate [cytosol] | several | - | (CLOPA_RS19805 or CLOPA_RS05465 or CLOPA_RS17575 or CLOPA_RS19510 or CLOPA_RS19590 or CLOPA_RS19815 or CLOPA_RS19810) and (CLOPA_RS17565 or CLOPA_RS19500 or CLOPA_RS05455) and (CLOPA_RS19505 or CLOPA_RS17450 or CLOPA_RS05450 or CLOPA_RS17570) | -
TAURabc: taurine transport via ABC system | ATP [cytosol] + H2O [cytosol] + Taurine [extracellular space] → ADP [cytosol] + H+ [cytosol] + phosphate [cytosol] + Taurine [cytosol] | several | 3.6.3.36 | ((CLOPA_RS05450 or CLOPA_RS17570 or CLOPA_RS19505 or CLOPA_RS17450) and (CLOPA_RS05455 or CLOPA_RS17565 or CLOPA_RS19500) and (CLOPA_RS19805 or CLOPA_RS19510 or CLOPA_RS17575 or CLOPA_RS19815 or CLOPA_RS19810 or CLOPA_RS19590 or CLOPA_RS05465)) or (CLOPA_RS19765 or CLOPA_RS10905) | -
THMt3: Thiamine Transport in via Proton Antiport | H+ [cytosol] + Thiamin [extracellular space] ⇌ H+ [extracellular space] + Thiamin [cytosol] | several | - | - | -
TREpts: trehalose transport via PEP:Pyr PTS | Phosphoenolpyruvate [cytosol] + Trehalose [extracellular space] → Pyruvate [cytosol] + alpha,alpha-Trehalose 6-phosphate [cytosol] | several | 2.7.1.69 | CLOPA_RS21055 and CLOPA_RS02360 and unknown gene and CLOPA_RS02360 | -
TRPt2r: L-tryptophan reversible transport via proton symport | H+ [extracellular space] + L-tryptophan [extracellular space] ⇌ H+ [cytosol] + L-tryptophan [cytosol] | several | - | CLOPA_RS09675 | -
TTDCAt2: Tetradecanoate transport via proton symport | H+ [extracellular space] + tetradecanoate (n-C14:0) [extracellular space] → H+ [cytosol] + tetradecanoate (n-C14:0) [cytosol] | several | - | - | -
TYRt2r: L-tyrosine reversible transport via proton symport | H+ [extracellular space] + L-tyrosine [extracellular space] ⇌ H+ [cytosol] + L-tyrosine [cytosol] | several | - | - | -
XYLabc: D-xylose transport via ABC system | ATP [cytosol] + H2O [cytosol] + aldehydo-D-xylose [extracellular space] → ADP [cytosol] + H+ [cytosol] + phosphate [cytosol] + aldehydo-D-xylose [cytosol] | several | - | - | -
ZNabc: zinc transport via ABC system | ATP [cytosol] + H2O [cytosol] + Zinc [extracellular space] → ADP [cytosol] + H+ [cytosol] + phosphate [cytosol] + Zinc [cytosol] | several | 3.6.3.5 | CLOPA_RS20700 and CLOPA_RS20695 and CLOPA_RS22650 | -
r1667: Y+Lat2 Utilized Transport | L-arginine [extracellular space] + Ornithine [cytosol] ⇌ L-arginine [cytosol] + Ornithine [extracellular space] | several | - | CLOPA_RS03070 or CLOPA_RS01155 | -
r2137: Major Facilitator(MFS) TCDB:2.A.1.14.6 | Chloride [extracellular space] ⇌ Chloride [cytosol] | several | - | CLOPA_RS06075 | -
t7ACZP: 7-Aminoclonazepam transport, reversible, hypothetical reaction | 7-Aminoclonazepam [extracellular space] ⇌ 7-Aminoclonazepam [cytosol] | several | - | - | -
tANZP: 7-Amino Nitrozepam transport, reversible, hypothetical reaction | 7-Amino Nitrozepam [extracellular space] ⇌ 7-Amino Nitrozepam [cytosol] | several | - | - | -
tCAP: Chloramphenicol transport, reversible, hypothetical reaction | Chloramphenicol [extracellular space] ⇌ Chloramphenicol [cytosol] | several | - | - | -
tCZP: Clonazepam transport, reversible, hypothetical reaction | Clonazepam [extracellular space] ⇌ Clonazepam [cytosol] | several | - | - | -
tNCAP: Nitrosochloramphenicol transport, reversible, hypothetical reaction | Nitrosochloramphenicol [extracellular space] ⇌ Nitrosochloramphenicol [cytosol] | several | - | - | -
tNZP: Nitrazepam transport, reversible, hypothetical reaction | Nitrazepam, Benzalin, Neozepam [extracellular space] ⇌ Nitrazepam, Benzalin, Neozepam [cytosol] | several | - | - | -
Cuabc: Copper transport via ABC system | ATP [cytosol] + Cu2+ [extracellular space] + H2O [cytosol] → ADP [cytosol] + Cu2+ [cytosol] + H+ [cytosol] + phosphate [cytosol] | several | 3.6.3.4 | CLOPA_RS09655 or CLOPA_RS05575 or CLOPA_RS18780 or CLOPA_RS12350 or CLOPA_RS04395 or CLOPA_RS19820 | -
Cut1: Copper export via ATPase | ATP [cytosol] + Cu2+ [cytosol] + H2O [cytosol] → ADP [cytosol] + Cu2+ [extracellular space] + H+ [cytosol] + phosphate [cytosol] | several | 3.6.3, 3.6.3.4 | CLOPA_RS19820 or CLOPA_RS04395 or CLOPA_RS12350 or CLOPA_RS18780 or CLOPA_RS05575 or CLOPA_RS09655 | -
MG2abc: magnesium transport via ABC system | ATP [cytosol] + H2O [cytosol] + magnesium [extracellular space] → ADP [cytosol] + H+ [cytosol] + magnesium [cytosol] + phosphate [cytosol] | several | 3.6.3.2 | - | -
MGt5: magnesium transport in/out via permease (no H+) | magnesium [cytosol] ⇌ magnesium [extracellular space] | several | - | CLOPA_RS20710 | -